# Cysteine and methionine metabolism - Xylanimonas cellulosilytica
KEGG pathway xce00270
Organism: Xylanimonas cellulosilytica (Prokaryotes > Bacteria > Actinomycetota > Xylanimonas)
The steps and any description are KEGG's general ones. This genome's genes are matched to them by orthology.
Class: Metabolism > Amino acid metabolism

Cysteine and methionine are sulfur-containing amino acids. Cysteine is synthesized from serine through different pathways in different organism groups. In bacteria and plants, cysteine is converted from serine (via acetylserine) by transfer of hydrogen sulfide. In animals, methionine-derived homocysteine is used as sulfur source and its condensation product with serine (cystathionine) is converted to cysteine. Cysteine is metabolized to pyruvate in multiple routes. Methionine is an essential amino acid, which animals cannot synthesize. In bacteria and plants, methionine is synthesized from aspartate. S-Adenosylmethionine (SAM), synthesized from methionine and ATP, is a methyl group donor in many important transfer reactions including DNA methylation for regulation of gene expression. SAM may also be used to regenerate methionine in the methionine salvage pathway.

## Methionine biosynthesis, aspartate => homoserine => methionine (module M00017, complete in this genome)
1) L-Aspartate => 4-Phospho-L-aspartate. ATP + L-Aspartate <=> ADP + 4-Phospho-L-aspartate (R00480, EC 2.7.2.4). Catalysed by aspartate kinase: Xcel_0282.
2) 4-Phospho-L-aspartate => L-Aspartate 4-semialdehyde. L-Aspartate 4-semialdehyde + Orthophosphate + NADP+ <=> 4-Phospho-L-aspartate + NADPH + H+ (R02291, EC 1.2.1.11). Catalysed by aspartate-semialdehyde dehydrogenase: Xcel_0283.
3) L-Aspartate 4-semialdehyde <=> L-Homoserine. L-Homoserine + NAD+ <=> L-Aspartate 4-semialdehyde + NADH + H+ (R01773, EC 1.1.1.3). Catalysed by homoserine dehydrogenase: Xcel_2465. Alternatively: L-Homoserine + NADP+ <=> L-Aspartate 4-semialdehyde + NADPH + H+ (R01775, EC 1.1.1.3). Catalysed by homoserine dehydrogenase: Xcel_2465.
4) L-Homoserine <=> O-Succinyl-L-homoserine. Succinyl-CoA + L-Homoserine <=> CoA + O-Succinyl-L-homoserine (R01777, EC 2.3.1.46). Catalysed by homoserine O-acetyltransferase/O-succinyltransferase: Xcel_3002.
5) O-Succinyl-L-homoserine => L-Cystathionine. O-Succinyl-L-homoserine + L-Cysteine <=> L-Cystathionine + Succinate (R03260, EC 2.5.1.48). Catalysed by cystathionine gamma-synthase: Xcel_2290, Xcel_2638.
6) From the product of step 3: L-Homoserine => O-Phospho-L-homoserine. ATP + L-Homoserine <=> ADP + O-Phospho-L-homoserine (R01771, EC 2.7.1.39). Catalysed by homoserine kinase: Xcel_2463.
7) O-Phospho-L-homoserine => L-Cystathionine. Reaction R13363. No gene is listed for this step.
8) L-Cystathionine => L-Homocysteine. L-Cystathionine + H2O <=> L-Homocysteine + Ammonia + Pyruvate (R01286, EC 4.4.1.13). Catalysed by cysteine-S-conjugate beta-lyase: Xcel_0696.
9) L-Homocysteine => L-Methionine. 5-Methyltetrahydrofolate + L-Homocysteine <=> Tetrahydrofolate + L-Methionine (R00946, EC 2.1.1.13). Catalysed by 5-methyltetrahydrofolate--homocysteine methyltransferase: Xcel_1940. Alternatively: 5-Methyltetrahydropteroyltri-L-glutamate + L-Homocysteine <=> Tetrahydropteroyltri-L-glutamate + L-Methionine (R04405, EC 2.1.1.14). Catalysed by 5-methyltetrahydropteroyltriglutamate--homocysteine methyltransferase: Xcel_1840.

## Methionine degradation (module M00035, complete in this genome)
1) L-Methionine => S-Adenosyl-L-methionine. Orthophosphate + Diphosphate + S-Adenosyl-L-methionine <=> ATP + L-Methionine + H2O (R00177, EC 2.5.1.6). Catalysed by S-adenosylmethionine synthetase: Xcel_1718.
2) S-Adenosyl-L-methionine => S-Adenosyl-L-homocysteine. S-Adenosyl-L-methionine + DNA cytosine <=> S-Adenosyl-L-homocysteine + 5-Methylcytosine in DNA (R04858, EC 2.1.1.37). Catalysed by DNA (cytosine-5)-methyltransferase 1: Xcel_0568, Xcel_3461.
3) S-Adenosyl-L-homocysteine => L-Homocysteine. S-Adenosyl-L-homocysteine + H2O <=> Adenosine + L-Homocysteine (R00192, EC 3.13.2.1). Catalysed by adenosylhomocysteinase: Xcel_2526.
4) L-Serine + L-Homocysteine => L-Cystathionine. L-Serine + L-Homocysteine <=> L-Cystathionine + H2O (R01290, EC 4.2.1.22). Catalysed by cystathionine beta-synthase: Xcel_2671.

## Cysteine biosynthesis, serine => cysteine (module M00021, complete in this genome)
1) L-Serine <=> O-Acetyl-L-serine. L-Serine + Acetyl-CoA <=> O-Acetyl-L-serine + CoA (R00586, EC 2.3.1.30). Catalysed by serine O-acetyltransferase: Xcel_1110.
2) O-Acetyl-L-serine + Hydrogen sulfide => L-Cysteine. O-Acetyl-L-serine + Hydrogen sulfide <=> L-Cysteine + Acetate (R00897, EC 2.5.1.47). Catalysed by cysteine synthase: Xcel_1111.

## Further reactions
* 5'-Methylthioadenosine => S-Methyl-5-thio-D-ribose 1-phosphate. 5'-Methylthioadenosine + Orthophosphate <=> Adenine + S-Methyl-5-thio-D-ribose 1-phosphate (R01402, EC 2.4.2.28). Catalysed by purine-nucleoside/S-methyl-5'-thioadenosine phosphorylase / adenosine deaminase: Xcel_1288.
* Methanethiol => L-Methionine. O-Acetyl-L-homoserine + Methanethiol <=> L-Methionine + Acetate (R00651, EC 2.5.1.49). Catalysed by O-acetylhomoserine (thiol)-lyase: Xcel_3001.
* L-Homoserine => O-Acetyl-L-homoserine. Acetyl-CoA + L-Homoserine <=> CoA + O-Acetyl-L-homoserine (R01776, EC 2.3.1.31). Catalysed by homoserine O-acetyltransferase/O-succinyltransferase: Xcel_3002.
* O-Acetyl-L-homoserine => L-Homocysteine. O-Acetyl-L-homoserine + Hydrogen sulfide <=> L-Homocysteine + Acetate (R01287, EC 2.5.1.49). Catalysed by O-acetylhomoserine (thiol)-lyase: Xcel_3001.
* O-Acetyl-L-homoserine => L-Homocysteine. O-Acetyl-L-homoserine + Thiosulfate + Thioredoxin + H+ <=> L-Homocysteine + Sulfite + Thioredoxin disulfide + Acetate (R02026). Catalysed by cystathionine gamma-synthase: Xcel_2290, Xcel_2638; O-acetylhomoserine (thiol)-lyase: Xcel_3001.
* O-Acetyl-L-homoserine => L-Cystathionine. O-Acetyl-L-homoserine + L-Cysteine <=> L-Cystathionine + Acetate (R03217, EC 2.5.1.48). Catalysed by cystathionine gamma-synthase: Xcel_2290, Xcel_2638.
* O-Succinyl-L-homoserine => 2-Oxobutanoate. O-Succinyl-L-homoserine + H2O <=> 2-Oxobutanoate + Succinate + Ammonia (R00999, EC 2.5.1.48). Catalysed by cystathionine gamma-synthase: Xcel_2290, Xcel_2638.
* 2-Oxobutanoate <=> (S)-2-Aminobutanoate. (S)-2-Aminobutanoate + 2-Oxoglutarate <=> 2-Oxobutanoate + L-Glutamate (R10991, EC 2.6.1.42). Catalysed by branched-chain amino acid aminotransferase: Xcel_1875, Xcel_2382.
* O-Succinyl-L-homoserine => L-Homocysteine. O-Succinyl-L-homoserine + Hydrogen sulfide <=> L-Homocysteine + Succinate (R01288, EC 2.5.1.48, 2.5.1.-). Catalysed by cystathionine gamma-synthase: Xcel_2290, Xcel_2638; O-succinylhomoserine sulfhydrylase: Xcel_3120.
* L-Cysteine <=> Pyruvate. L-Cysteine + H2O <=> Hydrogen sulfide + Pyruvate + Ammonia (R00782, EC 4.4.1.13). Catalysed by cysteine-S-conjugate beta-lyase: Xcel_0696.
* Mercaptopyruvate => 3-Mercaptolactate. 3-Mercaptolactate + NAD+ <=> Mercaptopyruvate + NADH + H+ (R03104, EC 1.1.1.27). Catalysed by L-lactate dehydrogenase: Xcel_1257.
* Mercaptopyruvate => Pyruvate. Mercaptopyruvate + Thioredoxin <=> Hydrogen sulfide + Pyruvate + Thioredoxin disulfide (R03105, EC 2.8.1.2). Catalysed by thiosulfate/3-mercaptopyruvate sulfurtransferase: Xcel_0677, Xcel_0912.
* L-Cystine => Thiocysteine. L-Cystine + H2O <=> Pyruvate + Ammonia + Thiocysteine (R02408, EC 4.4.1.13). Catalysed by cysteine-S-conjugate beta-lyase: Xcel_0696.
* O-Phospho-L-serine <=> 3-Phosphonooxypyruvate. O-Phospho-L-serine + 2-Oxoglutarate <=> 3-Phosphonooxypyruvate + L-Glutamate (R04173, EC 2.6.1.52). Catalysed by phosphoserine aminotransferase: Xcel_2846.
* 3-Phosphonooxypyruvate <=> 3-Phospho-D-glycerate. 3-Phospho-D-glycerate + NAD+ <=> 3-Phosphonooxypyruvate + NADH + H+ (R01513, EC 1.1.1.95). Catalysed by D-3-phosphoglycerate dehydrogenase / 2-oxoglutarate reductase: Xcel_1261.
* O-Phospho-L-serine => L-Cysteine. O-Phospho-L-serine + Hydrogen sulfide <=> L-Cysteine + Orthophosphate (R07274, EC 2.5.1.47). Catalysed by cysteine synthase: Xcel_1111.
* (2R)-3-Sulfolactate <=> 3-Sulfopyruvate. (2R)-3-Sulfolactate + NAD+ <=> 3-Sulfopyruvate + NADH + H+ (R07136, EC 1.1.1.37). Catalysed by malate dehydrogenase: Xcel_0743.

## Modules complete in this genome
* Cysteine biosynthesis, serine => cysteine (M00021)
* Methionine degradation (M00035)
* Methionine biosynthesis, aspartate => homoserine => methionine (M00017)
